MapMan bin: Vesicle trafficking > post-Golgi trafficking > vesicle tethering > TRAPP-II complex-specific components > component TRAPPC13
Species: Physcomitrium patens
Database: MapMan bin assignment (PLAZA 5.0)
Identifier: 22.3.4.6.4
Parent bin: Vesicle trafficking > post-Golgi trafficking > vesicle tethering > TRAPP-II complex-specific components

Genes assigned to this bin (1):
- LOC112280175 (uncharacterized LOC112280175)
